# Cell wall organisation > hemicellulose > xylan > biosynthesis > xylosyltransferase activities

Organism: Beta vulgaris
Source: MapMan bin assignment (PLAZA 5.0)

Cell wall organisation > hemicellulose > xylan > biosynthesis > xylosyltransferase activities > xylosyltransferase (IRX9) (3):
EL10Ac1g02296, EL10Ac2g04047, EL10Ac7g16505

Cell wall organisation > hemicellulose > xylan > biosynthesis > xylosyltransferase activities > xylosyltransferase (IRX10) (1):
EL10Ac4g07619

Cell wall organisation > hemicellulose > xylan > biosynthesis > xylosyltransferase activities > xylosyltransferase (IRX14) (1):
EL10Ac6g15703

Identifier: 21.2.2.1.3
Parent bin: Cell wall organisation > hemicellulose > xylan > biosynthesis
Child terms with annotated genes: Cell wall organisation > hemicellulose > xylan > biosynthesis > xylosyltransferase activities > xylosyltransferase (IRX9) (3); Cell wall organisation > hemicellulose > xylan > biosynthesis > xylosyltransferase activities > xylosyltransferase (IRX10) (1); Cell wall organisation > hemicellulose > xylan > biosynthesis > xylosyltransferase activities > xylosyltransferase (IRX14) (1)
